Organism: Sisymbrium irio
Source: PlantRegMap
Method: promoter motif matches that lie in conserved elements or pass the FunTFBS conservation filter

Targets with a functional binding site (FunTFBS) (36):
676735108, 676726976, 676748576, 676743744, 676747962, 676764430, 676777130, 676786032, 676780986, 676751498, 676742522, 676727660, 676724910, 676784136, 676761226, 676762152, 676781326, 676754354, 676794000, 676721110, 676771944, 676758100, 676734652, 676768770, 676741736,
676752014, 676779952, 676743296, 676749572, 676747960, 676744600, 676759818, 676752036, 676715990, 676730934, 676723736

Targets with a motif in a conserved element (108):
676727636, 676757104, 676732064, 676776702, 676754708, 676763748, 676768970, 676721868, 676728432, 676792994, 676714356, 676707934, 676715900, 676773058, 676785306, 676708966, 676741912, 676787440, 676725392, 676720382, 676745856, 676735538, 676745440, 676722140, 676775288,
676727350, 676737382, 676748828, 676784000, 676791440, 676786174, 676754254, 676710666, 676742132, 676727354, 676791654, 676772332, 676711168, 676789282, 676709356, 676765208, 676790458, 676774654, 676715470, 676756436, 676732838, 676740142, 676729432, 676729794, 676751914,
676791644, 676740272, 676778850, 676757004, 676726956, 676708964, 676741898, 676788104, 676713244, 676713808, 676780624, 676709726, 676725628, 676776138, 676733418, 676785970, 676779588, 676771756, 676745228, 676732020, 676728630, 676752034, 676739584, 676738826, 676749598,
676715898, 676748318, 676733598, 676740340, 676727226, 676716542, 676786864, 676781434, 676781930, 676791442, 676781728, 676760968, 676759570, 676749276, 676764702, 676754494, 676731432, 676732554, 676737662, 676735440, 676791648, 676747970, 676725394, 676753802, 676744298,
676789382, 676757084, 676762460, 676728128, 676772330, 676774056, 676720880, 676785310

Regulon: 676776702 targets
